# Chromatin organisation > DNA methylation > ROS1-mediated DNA demethylation > ROS1-recruitment complex > methylation reader component MBD7

Organism: Glycine max
Source: MapMan bin assignment (MapMan store resource 533)

Genes assigned to this bin (2):
- LOC100779601 (methyl-CpG-binding domain-containing protein 7-like)
- LOC100795916 (methyl-CpG-binding domain-containing protein 7)

Identifier: 12.5.3.2.1
Parent bin: Chromatin organisation > DNA methylation > ROS1-mediated DNA demethylation > ROS1-recruitment complex
